Organism: Microbacterium hatanonis. Proteins placed by automatic annotation (unreviewed entries).

Sub-pathway: (R)-pantothenate from (R)-pantoate and beta-alanine
Step 1 of 1: pantoate--beta-alanine ligase (AMP-forming) (EC 6.3.2.1). Genes: panC (FVP77_10390, A0A5C8HTP0)
  (R)-pantoate + beta-alanine + ATP = (R)-pantothenate + AMP + diphosphate + H(+) [RHEA:10912]

Pathway: (R)-pantothenate biosynthesis (cofactor biosynthesis) in Microbacterium hatanonis.
